Phenylacetate degradation in Kocuria rhizophila DC2201

Class: Aromatic compound metabolism. Proteins placed by automatic annotation (unreviewed entries).

Member: phenylacetate--CoA ligase (EC 6.2.1.30). Genes: paaK (KRH_02170, B2GLB9)
  2-phenylacetate + ATP + CoA = phenylacetyl-CoA + AMP + diphosphate [RHEA:20956]
